Organism: Amborella trichopoda
Source: MapMan bin assignment (PLAZA 5.0)

Genes assigned to this bin (2):
- ATR0697G024
- ATR0824G078

MapMan bin: External stimuli response > symbiont > arbuscule branching > transcription factor (RAD1)
Identifier: 26.10.2.3
Parent bin: External stimuli response > symbiont > arbuscule branching
